Organism: Umboniibacter marinipuniceus. Proteins placed by automatic annotation (unreviewed entries).

Sub-pathway: AMP from ADP
Step 1 of 1: adenylate kinase (EC 2.7.4.3). Genes: adk (DFR27_1733, A0A3M0A2T0)
  AMP + ATP = 2 ADP [RHEA:12973]

Pathway: AMP biosynthesis via salvage pathway (purine metabolism) in Umboniibacter marinipuniceus.
